IMP biosynthesis via salvage pathway in Spirodela intermedia

Class: Purine metabolism. Proteins placed by automatic annotation (unreviewed entries).

Sub-pathway: IMP from AMP
Step 1 of 1: AMP deaminase (EC 3.5.4.6). Genes: SI8410_01001463 (A0A7I8K1N6), SI8410_06008868 (A0A7I8KK99)
  AMP + H2O + H(+) = IMP + NH4(+) [RHEA:14777]

Sub-pathway: IMP from hypoxanthine
Step 1 of 1: hypoxanthine phosphoribosyltransferase (EC 2.4.2.8). Genes: SI8410_06007893 (A0A7I8KJE7)
  IMP + diphosphate = hypoxanthine + 5-phospho-alpha-D-ribose 1-diphosphate [RHEA:17973]
